Regulon: LOC107418298 targets
Species: Ziziphus jujuba
Database: PlantRegMap
Product: protein LATERAL ORGAN BOUNDARIES
Method: promoter motif matches that lie in conserved elements or pass the FunTFBS conservation filter

Targets with a functional binding site (FunTFBS) (139):
LOC107427626, LOC107412699, LOC107427175, LOC107414247, LOC107406666, TRNAN-GUU, LOC107433942, LOC107420914, LOC107417835, LOC107427541, LOC107412120, LOC107415087, LOC107411425, LOC107415483, LOC107433186, LOC107420732, LOC107407348, LOC107416539, LOC107428155, LOC107429766, LOC107431692, LOC107407177, LOC107432043, LOC107411794, LOC107403863,
LOC107421700, LOC107435781, LOC107417600, LOC107430684, LOC107420221, LOC107418646, LOC107414872, LOC107426136, LOC107423502, LOC107423184, LOC107412845, LOC107418954, LOC107423071, LOC107412379, LOC107431218, LOC107434553, LOC107423772, LOC107432878, LOC107405524, LOC107423321, LOC107434276, LOC107420947, LOC107428397, LOC107427270, LOC107417674,
LOC107415888, LOC107414289, LOC107412808, LOC107427250, LOC107406815, LOC107403424, LOC107403551, LOC107416546, LOC107431222, LOC107418379, LOC107420740, LOC107432893, LOC107424632, LOC107423422, LOC107426438, LOC107432558, LOC107413568, LOC107414841, LOC107423965, LOC107425679, LOC107412245, LOC107425282, LOC107431746, LOC107424731, LOC107427660,
LOC107435308, LOC107419698, LOC107419736, LOC107413876, LOC107426881, LOC107433462, LOC107407327, LOC107418223, LOC107417713, LOC107413849, LOC107427190, LOC107428256, LOC107415932, LOC107404989, LOC107420255, LOC107406856, LOC107426776, LOC107419992, LOC107424997, LOC107420969, LOC107431437, LOC107428222, LOC107425437, LOC107419254, LOC107403942,
LOC107434912, LOC107433728, LOC107414224, LOC107415948, LOC107403723, LOC107412004, LOC107410266, LOC107426948, LOC107406215, LOC107425711, LOC107416264, LOC107428980, LOC107416750, LOC107406336, LOC107434232, LOC107428220, LOC107421124, LOC107407356, LOC107413895, LOC107422900, LOC107405492, LOC107428395, LOC107434277, LOC107412244, LOC107423952,
LOC107427154, LOC107432110, LOC107426661, LOC107431691, LOC107435943, LOC107429932, LOC107426091, LOC107434634, LOC107411553, LOC107411790, LOC107423353, LOC107428526, LOC107434450, LOC107414343

Targets with a motif in a conserved element (669):
LOC107423667, LOC107404869, LOC107420752, LOC107422682, LOC107426879, LOC107413677, LOC107424215, LOC107406143, LOC107434411, LOC107421836, LOC107433989, LOC107429846, LOC107430839, LOC107406285, LOC107406992, LOC107408621, LOC107423224, LOC107408254, LOC107416335, LOC107407341, LOC107425689, LOC107420225, LOC107404140, LOC107406295, LOC107407247,
LOC107434137, LOC107414825, LOC107431085, LOC107424453, LOC107406919, LOC107431675, LOC107428047, LOC107415110, LOC107432225, LOC107405526, LOC107431724, LOC107418632, LOC107424654, LOC107428765, LOC107415646, LOC107433926, LOC107426857, LOC107431537, LOC107432396, LOC107412598, LOC107426725, LOC107427616, LOC107412735, LOC107403997, LOC107435967,
LOC107425089, LOC107425118, LOC107417107, LOC107406230, LOC107427716, LOC107420486, LOC107417621, LOC107420027, LOC107431635, LOC107403999, LOC107419798, LOC107420975, LOC107406742, LOC107435663, LOC107435471, LOC107413879, LOC107424581, LOC107413732, LOC107410905, LOC107417619, LOC107420929, LOC107405863, LOC107423578, LOC107404623, LOC107430726,
LOC107412298, LOC107423559, LOC107411047, LOC107435238, LOC107413476, LOC107404500, LOC107421622, LOC107421726, LOC107406391, LOC107419865, LOC107420933, LOC107425783, LOC107424606, TRNAM-CAU, LOC107432959, LOC107417071, LOC107435473, LOC107432906, LOC107432309, LOC107422686, LOC107434236, LOC107405574, LOC107414253, LOC107425883, LOC107424195,
LOC107413822, LOC107405968, LOC107422948, LOC107410666, TRNAP-CGG, LOC107414967, LOC107418479, LOC107404226, LOC107431188, LOC107414849, LOC107421179, LOC107424599, LOC107428181, LOC107431718, LOC107418980, LOC107430181, LOC107413715, LOC107417800, LOC107425847, LOC107428449, LOC107429706, LOC107419850, LOC107423523, LOC107421554, LOC107431110,
LOC107427685, LOC107416336, LOC107432062, LOC107422376, LOC107415321, LOC107433819, LOC107426778, LOC107410767, LOC107415149, LOC107406955, LOC107410299, LOC107421122, LOC107413652, LOC107410831, LOC107419837, LOC107407026, LOC107417526, LOC107432055, LOC107426996, LOC107416039, LOC107424087, LOC107413015, LOC107412531, LOC107410309, LOC107423462,
LOC107435993, TRNAV-AAC, LOC107422318, LOC107432234, LOC107404907, LOC107428420, LOC107409425, TRNAA-UGC, LOC107420288, LOC107412538, LOC107426339, LOC107423862, LOC107420219, LOC107434234, LOC107432091, LOC107420912, LOC107405377, LOC107407723, LOC107434078, LOC107403454, LOC107420973, LOC107418934, LOC107413786, LOC107406940, LOC107431449,
LOC107420473, LOC107414365, LOC107428919, LOC107416930, LOC107430657, LOC107420845, LOC107426039, LOC107414843, LOC107419824, LOC107428352, LOC107411556, LOC107418436, LOC107423599, LOC107417580, LOC107413546, LOC107423951, LOC107421532, LOC107407501, LOC107411849, LOC107415111, LOC107415974, LOC107432423, LOC107420180, LOC107420605, LOC107406195,
LOC107415324, LOC107419063, LOC107424533, LOC107407444, LOC107420773, LOC107425184, LOC107423407, LOC107414075, LOC107417707, LOC107405237, LOC107423580, LOC107406338, LOC107416287, LOC107428763, LOC107434799, LOC107406601, LOC107419218, LOC107420629, LOC107416044, LOC107415091, LOC107417929, LOC107424059, LOC107405772, LOC107419989, LOC107425786,
LOC107420141, LOC107420091, LOC107414771, LOC107412261, LOC107432482, LOC107428487, LOC107435920, LOC107404426, LOC107413634, LOC107424988, LOC107420762, LOC107422792, LOC107426177, LOC107427066, LOC107419716, LOC107429716, LOC107434560, LOC107424076, LOC107412126, LOC107405875, LOC107435928, LOC107413917, LOC107427351, LOC107420837, LOC107421373,
LOC107419881, LOC107424754, LOC107406984, TRNAL-CAA, LOC107430472, LOC107428370, LOC107415732, LOC107432410, LOC107413685, LOC107423701, LOC107428788, LOC107419742, LOC107423863, LOC107420009, LOC107414155, LOC107410538, LOC107403533, LOC107420753, LOC107403956, LOC107421902, LOC107419855, LOC107433544, LOC107434301, LOC107423536, LOC107428762,
LOC107414017, LOC107429093, LOC107422630, LOC107412187, LOC107433905, LOC107427618, LOC107417370, LOC107423174, LOC107405322, LOC107420269, LOC107433516, LOC107428780, LOC107427339, LOC107417069, LOC107433374, LOC107430667, LOC107424501, LOC107422467, LOC107423446, LOC107406339, LOC107434057, LOC107412585, LOC107423633, TRNAS-GCU, LOC107420998,
LOC107428829, LOC107417237, LOC107412528, TRNAP-UGG, LOC107423784, LOC107421091, LOC107404350, LOC107413376, LOC107431185, LOC107412110, LOC107414861, LOC107429640, LOC107434209, LOC107411545, LOC107406367, LOC107410840, LOC107431459, LOC107419116, LOC107420725, LOC107420166, TRNAW-CCA, LOC107408695, LOC107413162, LOC107420147, LOC107404412,
LOC107432632, LOC107434185, LOC107411337, LOC107414406, LOC107429004, LOC107414902, LOC107426173, LOC107432528, LOC107414029, LOC107420256, LOC107433997, LOC107419650, LOC107410584, LOC107412119, LOC107411473, LOC107424538, LOC107408612, LOC107430936, LOC107426710, LOC107427847, LOC107429222, LOC107418072, LOC107421089, LOC107430679, LOC107404135,
LOC107430698, LOC107417613, LOC107430625, LOC107419427, LOC107427925, LOC107417463, LOC107418992, LOC107418005, LOC107434086, LOC107430058, LOC107429154, LOC107435843, LOC107424652, LOC107406422, LOC107404464, LOC107435927, LOC107414734, LOC107406910, LOC107406813, LOC107412953, LOC107418798, LOC107424009, LOC107433019, LOC107424755, LOC107420462,
LOC107415642, LOC107422158, LOC107428633, LOC107422986, LOC107417895, LOC107434940, LOC107434375, LOC107404349, LOC107403896, LOC107421796, LOC107427444, LOC107428172, LOC107428900, LOC107431066, LOC107411296, LOC107417232, LOC107422868, LOC107415195, LOC107421070, LOC107426796, LOC107416854, LOC107432479, LOC107429027, LOC107403455, LOC107410379,
LOC107418674, LOC107431836, LOC107435627, LOC107429422, LOC107404138, LOC107419369, LOC107404374, LOC107419901, LOC107418885, LOC107405286, LOC107420820, LOC107431288, LOC107428425, LOC107405630, LOC107434707, LOC107429424, LOC107420029, TRNAD-GUC, LOC107414966, LOC107403979, LOC107416958, LOC107427272, LOC107405080, LOC107415579, LOC107434954,
LOC107418366, LOC107404821, LOC107423222, LOC107431750, LOC107417767, LOC107430010, LOC107424791, LOC107424220, LOC107404185, LOC107428695, LOC107422668, LOC107430681, LOC107420955, LOC107429566, LOC107420636, LOC107432683, LOC107404615, LOC107419897, LOC107432665, LOC107425909, LOC107412846, LOC107427384, LOC107427130, LOC107418902, LOC107413639,
LOC107405614, LOC107423790, LOC107431292, LOC107407566, LOC107420010, LOC107414839, LOC107404690, LOC107420199, LOC107423803, LOC107420539, LOC107426414, LOC107431664, LOC107418112, LOC107429542, LOC107403787, LOC107404383, LOC107431749, LOC107435031, LOC107422366, LOC107421231, LOC107417366, LOC107419036, LOC107414193, LOC107426308, LOC107428364,
LOC107404919, LOC107432027, LOC107422815, LOC107410540, LOC107421699, LOC107419808, LOC107431545, LOC107410875, LOC107424319, LOC107411215, LOC107405241, LOC107417094, LOC107426574, LOC107404693, LOC107405920, LOC107422691, LOC107422282, LOC107419936, LOC107420463, LOC107428350, LOC107424168, LOC107428957, LOC107424749, LOC107428109, LOC107423787,
LOC107404083, LOC107421289, LOC107415064, LOC107423946, LOC107424365, LOC107430939, LOC107405183, LOC107411168, LOC107407480, LOC107420660, LOC107423713, LOC107407754, LOC107428080, LOC107425058, LOC107433357, LOC107429407, LOC107413318, LOC107411120, LOC107406736, LOC107424395, LOC107404137, LOC107422530, LOC107426473, LOC107421053, LOC107435884,
LOC107422350, LOC107426960, LOC107421750, LOC107406105, LOC107428424, LOC107425260, LOC107405378, LOC107411154, LOC107415038, LOC107418140, LOC107418203, LOC107417669, LOC107427997, LOC107418421, LOC107432738, LOC107415634, LOC107426624, LOC107429584, LOC107415649, LOC107425658, LOC107411541, TRNAR-ACG, LOC107413059, LOC107404213, LOC107426844,
LOC107428081, LOC107408292, LOC107416761, LOC107421318, LOC107413907, LOC107407359, LOC107435769, LOC107419329, LOC107426586, LOC107410539, LOC107415651, LOC107424558, LOC107421586, LOC107427697, LOC107413188, LOC107429679, LOC107435223, LOC107432538, LOC107429413, LOC107417328, LOC107428112, LOC107412254, LOC107431626, LOC107416895, LOC107430175,
LOC107411931, LOC107412190, LOC107424081, LOC107433338, LOC107429200, LOC107433441, LOC107428652, LOC107411693, LOC107434957, LOC107417738, LOC107433578, LOC107428928, LOC107425557, LOC107424545, LOC107421732, LOC107415130, LOC107406069, LOC107417802, LOC107418370, LOC107404956, LOC107411246, TRNAR-CCU, LOC107423361, LOC107426665, LOC107419856,
LOC107414794, LOC107407555, LOC107404136, LOC107432136, LOC107423576, LOC107429135, LOC107426673, LOC107416299, LOC107433712, LOC107413725, LOC107404568, LOC107422320, LOC107432628, LOC107425063, LOC107425802, LOC107435606, LOC107421083, LOC107425379, LOC107415242, LOC107424316, LOC107423959, LOC107427902, LOC107418723, LOC107434608, LOC107412503,
LOC107420129, TRNAP-AGG, LOC107403719, LOC107412114, LOC107433056, LOC107403540, LOC107405603, LOC107416613, LOC107412551, LOC107420122, LOC107418541, TRNAG-GCC, LOC107420661, LOC107427363, LOC107415373, LOC107420245, LOC107428372, LOC107423139, LOC107407546, LOC107435301, LOC107403761, LOC107414371, LOC107413624, LOC107432985, LOC107405951,
LOC107420174, LOC107420570, LOC107431598, LOC107430447, LOC107405281, LOC107432404, LOC107415939, LOC107434244, TRNAQ-CUG, LOC107414468, LOC107415348, LOC107413273, LOC107430161, LOC107429883, LOC107404697, LOC107429510, LOC107407548, LOC107412520, LOC107425200
